Sulfur metabolism in Aminobacter aminovorans KCTC 2477
Subsystem of EMBL GEMs Aminobacter aminovorans KCTC 2477, a genome-scale metabolic model of Aminobacter aminovorans KCTC 2477. It holds 5 reactions and 4 genes.
The model file names no subsystems; reactions are grouped by the subsystem or pathway that their identifiers have in BiGG, VMH, KEGG or MetaCyc, so a group may be only a fragment of its pathway.

reaction | equation | compartment | EC | gene rule | PMID
FDMOtau: FMNH2 dependent monooxygenase | Reduced FMN + O2 + Taurine -> Aminoacetaldehyde + FMN + H+ + H2O + Sulfite | cytosol | - | WP_067956951.1 | -
ALDD31: Aminoacetaldehyde oxidation | Aminoacetaldehyde + H2O + Nicotinamide adenine dinucleotide -> Glycine + 2 H+ + Nicotinamide adenine dinucleotide - reduced | cytosol | - | WP_067956238.1 | -
SULRi: Sulfite reductase (NADPH2) | 5 H+ + 3 Nicotinamide adenine dinucleotide phosphate - reduced + Sulfite -> 3 H2O + Hydrogen sulfide + 3 Nicotinamide adenine dinucleotide phosphate | cytosol | 1.8.1.2 | WP_067954678.1 and WP_067954905.1 | -
TSULR3e: Thiosulfate Reductase | 2 Reduced glutathione + Thiosulfate <-> Oxidized glutathione + Hydrogen sulfide + Sulfite | cytosol | 2.8.1.3 | - | -
MSULR: Metanesulfonate reductase  NADPH2 | 3 H2O + 3 Nicotinamide adenine dinucleotide phosphate + Methanethiol <-> 4 H+ + Methanesulfonate + 3 Nicotinamide adenine dinucleotide phosphate - reduced | cytosol | 1.8.2.2 | - | -

Genes: WP_067956238.1, WP_067956951.1, WP_067954678.1, WP_067954905.1